Protein biosynthesis > ribosome biogenesis > small ribosomal subunit (SSU) > SSU proteome > component RPSa
Glycine max, MapMan bin assignment (PLAZA 5.0)

Identifier: 17.1.3.1.1
Parent bin: Protein biosynthesis > ribosome biogenesis > small ribosomal subunit (SSU) > SSU proteome

Genes assigned to this bin (4):
LOC100786575, LOC100805318, LOC100818292, LOC548014
